A KEGG organism pathway
Organism: Moraxella haemolytica (Prokaryotes > Bacteria > other Gammaproteobacteria > Moraxella)
The steps and any description are KEGG's general ones. This genome's genes are matched to them by orthology.

Reactions
* Palmitoyl-CoA => Hexadecanoic acid. Palmitoyl-CoA + H2O <=> CoA + Hexadecanoic acid (R01274, EC 3.1.2.20). Catalysed by acyl-CoA thioesterase II: LU276_09370.
* Stearoyl-CoA => Oleoyl-CoA. Stearoyl-CoA + 2 Ferrocytochrome b5 + Oxygen + 2 H+ <=> Oleoyl-CoA + 2 Ferricytochrome b5 + 2 H2O (R02222, EC 1.14.19.1). Catalysed by stearoyl-CoA desaturase (Delta-9 desaturase): LU276_02365.
* Palmitoyl-CoA => Palmitoleoyl-CoA. Palmitoyl-CoA + 2 Ferrocytochrome b5 + Oxygen + 2 H+ <=> Palmitoleoyl-CoA + 2 Ferricytochrome b5 + 2 H2O (R12173, EC 1.14.19.1). Catalysed by stearoyl-CoA desaturase (Delta-9 desaturase): LU276_02365.

This pathway is Biosynthesis of unsaturated fatty acids - Moraxella haemolytica.
KEGG pathway mhac01040
Class: Metabolism > Lipid metabolism
